Hypericibacter-adhaerens (paromita98/RECONSTRUCTION-OF-GENOME-SCALE-METABOLIC-MODEL): pyruvate fermentation to butanoate
Organism: Hypericibacter adhaerens
29 reactions and 23 genes.

reaction | equation | compartment | EC | gene rule | PMID
rxn01451_c0: (S)-3-Hydroxybutanoyl-CoA:NAD+ oxidoreductase | NAD + (S)-3-Hydroxybutyryl-CoA <=> H+ + NADH + Acetoacetyl-CoA | cytosol | 1.1.1.35 | NZ_CP042582_1_2038860_2039690 or NZ_CP042582_1_4930486_4931340 | -
rxn00178_c0: Acetyl-CoA:acetyl-CoA C-acetyltransferase | 2 Acetyl-CoA <=> CoA + Acetoacetyl-CoA | cytosol | 2.3.1.9 | NZ_CP042582_1_2041346_2042512 or NZ_CP042582_1_4502421_4503593 or NZ_CP042582_1_4973079_4971922 or NZ_CP042582_1_5308661_5309782 or NZ_CP042582_1_709560_708397 | -
rxn02167_c0: (S)-3-Hydroxybutanoyl-CoA hydro-lyase | (S)-3-Hydroxybutyryl-CoA <=> H2O + Crotonyl-CoA | cytosol | 4.2.1.55 | NZ_CP042582_1_3232088_3231441 or NZ_CP042582_1_5069390_5068545 | -
rxn02168_c0: (3R)-3-Hydroxybutanoyl-CoA hydro-lyase | (R)-3-Hydroxybutanoyl-CoA <=> H2O + Crotonyl-CoA | cytosol | 4.2.1.55 | NZ_CP042582_1_3232088_3231441 or NZ_CP042582_1_5069390_5068545 | -
rxn03874_c0: rxn03874 | H2O + H+ + Crotonyl-CoA <=> 3-Hydroxybutanoyl-CoA | cytosol | 4.2.1.55 | NZ_CP042582_1_3232088_3231441 or NZ_CP042582_1_5069390_5068545 | -
rxn90001_c0: Butyryl-CoA dehydrogenase (Etf complex) | 2 NADH + Crotonyl-CoA + 2 Oxidizedferredoxin => 2 NAD + Butyryl-CoA + 2 Reducedferredoxin | cytosol | 1.3.1.109 | NZ_CP042582_1_129529_130617 or NZ_CP042582_1_2119957_2121102 or NZ_CP042582_1_2266398_2267495 or NZ_CP042582_1_2273796_2274941 or NZ_CP042582_1_2707195_2706050 or NZ_CP042582_1_290827_291939 or NZ_CP042582_1_3042904_3044058 or NZ_CP042582_1_3381616_3380483 or NZ_CP042582_1_3826903_3828033 or NZ_CP042582_1_5764172_5763045 | -
rxn00871_c0: butanoyl-CoA:phosphate butanoyltransferase | Phosphate + Butyryl-CoA <=> CoA + Butanoylphosphate | cytosol | 2.3.1.19 | NZ_CP042582_1_973883_972999 | -
rxn00874_c0: butanoyl-CoA:acetyl-CoA C-butanoyltransferase | Acetyl-CoA + Butyryl-CoA <=> CoA + 3-Oxohexanoyl-CoA | cytosol | 2.3.1.9, 2.3.1.16 | NZ_CP042582_1_4502391_4503671 or NZ_CP042582_1_4973085_4971922 | -
rxn03249_c0: (S)-Hydroxyhexanoyl-CoA:NAD+ oxidoreductase | NAD + (S)-Hydroxyhexanoyl-CoA <=> H+ + NADH + 3-Oxohexanoyl-CoA | cytosol | 1.1.1.35 | NZ_CP042582_1_2038860_2039690 or NZ_CP042582_1_4930486_4931340 | -
rxn05938_c0: pyruvate ferredoxin oxidoreductase | H+ + CO2 + Acetyl-CoA + 2 Reducedferredoxin <=> Pyruvate + CoA + 2 Oxidizedferredoxin | cytosol | 1.2.7.1, 1.2.7.2 | - | -
rxn10951_c0: PDH2 | 2 H+ + Pyruvate + CoA + FMN => CO2 + Acetyl-CoA + FMNH2 | cytosol | 1.2.7.1, 1.2.7.2 | - | -
rxn05940_c0: 2-oxobutanoate:ferredoxin 2-oxidoreductase (CoA-propionylating) | CoA + 2-Oxobutyrate + 2 Oxidizedferredoxin => H+ + CO2 + Propionyl-CoA + 2 Reducedferredoxin | cytosol | 1.2.7.1, 1.2.7.2 | - | -
rxn03239_c0: (S)-3-Hydroxyhexadecanoyl-CoA:NAD+ oxidoreductase | NAD + (S)-3-Hydroxyhexadecanoyl-CoA <=> H+ + NADH + 3-Oxopalmitoyl-CoA | cytosol | 1.1.1.35 | NZ_CP042582_1_2038860_2039690 or NZ_CP042582_1_4930486_4931340 | -
rxn03242_c0: (S)-3-Hydroxydodecanoyl-CoA:NAD+ oxidoreductase | NAD + (S)-3-Hydroxydodecanoyl-CoA <=> H+ + NADH + 3-Oxododecanoyl-CoA | cytosol | 1.1.1.35 | NZ_CP042582_1_2038860_2039690 or NZ_CP042582_1_4930486_4931340 | -
rxn03244_c0: (S)-Hydroxydecanoyl-CoA:NAD+ oxidoreductase | NAD + (S)-Hydroxydecanoyl-CoA <=> H+ + NADH + 3-Oxodecanoyl-CoA | cytosol | 1.1.1.35 | NZ_CP042582_1_2038860_2039690 or NZ_CP042582_1_4930486_4931340 | -
rxn03246_c0: (S)-Hydroxyoctanoyl-CoA:NAD+ oxidoreductase | NAD + (S)-Hydroxyoctanoyl-CoA <=> H+ + NADH + 3-Oxooctanoyl-CoA | cytosol | 1.1.1.35 | NZ_CP042582_1_2038860_2039690 or NZ_CP042582_1_4930486_4931340 | -
rxn03287_c0: 3alpha,7alpha,24-trihydroxy-5beta-cholestanoyl-CoA:NAD+ oxidoreductase | NAD + 3alpha,7alpha,24-Trihydroxy-5beta-cholestanoyl-CoA <=> H+ + NADH + 3alpha,7alpha-Dihydroxy-5beta-24-oxocholestanoyl-CoA | cytosol | 1.1.1.35 | NZ_CP042582_1_2038860_2039690 or NZ_CP042582_1_4930486_4931340 | -
rxn03289_c0: 3alpha,7alpha,12alpha,24-tetrahydroxy-5beta-cholestanoyl-CoA:NAD+ oxidoreductase | NAD + 3alpha,7alpha,12alpha,24-Tetrahydroxy-5beta-cholestanoyl-CoA <=> H+ + NADH + 3alpha,7alpha,12alpha-Trihydroxy-5beta-24-oxocholestanoyl-CoA | cytosol | 1.1.1.35 | NZ_CP042582_1_2038860_2039690 or NZ_CP042582_1_4930486_4931340 | -
rxn15495_c0: 3alpha,7alpha,12alpha,24-tetrahydroxy-5beta-cholestanoyl-CoA:NAD+ oxidoreductase | NAD + (24R,25R)-3alpha,7alpha,12alpha,24-Tetrahydroxy-5beta-cholestan-26- oyl-CoA <=> H+ + NADH + 3alpha,7alpha,12alpha-Trihydroxy-5beta-24-oxocholestanoyl-CoA | cytosol | 1.1.1.35 | NZ_CP042582_1_2038860_2039690 or NZ_CP042582_1_4930486_4931340 | -
rxn03860_c0: (3S)-3-Hydroxyacyl-CoA:NAD+ oxidoreductase | NAD + (Hydroxymethylphenyl)succinyl-CoA <=> H+ + NADH + Benzoylsuccinyl-CoA | cytosol | 1.1.1.35 | NZ_CP042582_1_2038860_2039690 or NZ_CP042582_1_4930486_4931340 | -
rxn04750_c0: (S)-3-hydroxyacyl-CoA:NAD+ oxidoreductase | H+ + NADH + 3-Oxoadipyl-CoA => NAD + (3S)-3-Hydroxyadipyl-CoA | cytosol | 1.1.1.35 | NZ_CP042582_1_2038860_2039690 or NZ_CP042582_1_4930486_4931340 | -
rxn06037_c0: (3S)-3-Hydroxyacyl-CoA:NAD+ oxidoreductase | NAD + (S)-3-Hydroxyacyl-CoA <=> H+ + NADH + 3-Oxoacyl-CoA | cytosol | 1.1.1.35 | NZ_CP042582_1_2038860_2039690 or NZ_CP042582_1_4930486_4931340 | -
rxn06777_c0: (S)-3-Hydroxytetradecanoyl-CoA:NAD+ oxidoreductase | H+ + NADH + 3-Oxotetradecanoyl-CoA => NAD + (S)-3-Hydroxytetradecanoyl-CoA | cytosol | 1.1.1.35 | NZ_CP042582_1_2038860_2039690 or NZ_CP042582_1_4930486_4931340 | -
rxn07680_c0: rxn07680 | NAD + 3-Hydroxy-OPC8-CoA <=> H+ + NADH + 3-Oxo-OPC8-CoA | cytosol | 1.1.1.35 | NZ_CP042582_1_2038860_2039690 or NZ_CP042582_1_4930486_4931340 | -
rxn07684_c0: rxn07684 | NAD + 3-Hydroxy-OPC6-CoA <=> H+ + NADH + 3-Oxo-OPC6-CoA | cytosol | 1.1.1.35 | NZ_CP042582_1_2038860_2039690 or NZ_CP042582_1_4930486_4931340 | -
rxn07688_c0: rxn07688 | NAD + 3-Hydroxy-OPC4-CoA <=> H+ + NADH + 3-Oxo-OPC4-CoA | cytosol | 1.1.1.35 | NZ_CP042582_1_2038860_2039690 or NZ_CP042582_1_4930486_4931340 | -
rxn07883_c0: 3-hydroxy-5-methylhex-4-enoyl-CoA:NAD+ oxidoreductase | NAD + 3-Hydroxy-5-methylhex-4-enoyl-CoA <=> H+ + NADH + 5-Methyl-3-oxo-4-hexenoyl-CoA | cytosol | 1.1.1.35 | NZ_CP042582_1_2038860_2039690 or NZ_CP042582_1_4930486_4931340 | -
rxn08700_c0: 3-hydroxyacyl-CoA dehydrogenase (3-oxooctadecanoyl-CoA) | NAD + (S)-3-Hydroxyoctadecanoyl-CoA => H+ + NADH + 3-Oxostearoyl-CoA | cytosol | 1.1.1.35 | NZ_CP042582_1_2038860_2039690 or NZ_CP042582_1_4930486_4931340 | -
rxn15510_c0: 3-Hydroxy-2-methylpropanoate:NAD+ oxidoreductase | NAD + (2R)-3-hydroxy-2-methylpropanoate <=> H+ + NADH + (2S)-2-methyl-3-oxopropanoate | cytosol | 1.1.1.35 | NZ_CP042582_1_2038860_2039690 or NZ_CP042582_1_3379405_3378527 or NZ_CP042582_1_4930486_4931340 | -

Genes: NZ_CP042582_1_2041346_2042512, NZ_CP042582_1_4502421_4503593, NZ_CP042582_1_4973079_4971922, NZ_CP042582_1_5308661_5309782, NZ_CP042582_1_709560_708397, NZ_CP042582_1_973883_972999, NZ_CP042582_1_4502391_4503671, NZ_CP042582_1_4973085_4971922, NZ_CP042582_1_2038860_2039690, NZ_CP042582_1_4930486_4931340, NZ_CP042582_1_3232088_3231441, NZ_CP042582_1_5069390_5068545, NZ_CP042582_1_3379405_3378527, NZ_CP042582_1_129529_130617, NZ_CP042582_1_2119957_2121102, NZ_CP042582_1_2266398_2267495, NZ_CP042582_1_2273796_2274941, NZ_CP042582_1_2707195_2706050, NZ_CP042582_1_290827_291939, NZ_CP042582_1_3042904_3044058, NZ_CP042582_1_3381616_3380483, NZ_CP042582_1_3826903_3828033, NZ_CP042582_1_5764172_5763045